Organism: Blastochloris viridis ATCC 19567, genome GCF_001402875.1 (Alphaproteobacteria); 1 of 27 orthologous groups of one pathway present.

- PilF, Type IV pilus assembly pilotin PilF, contains TPR repeats (COG3063): BVIR_RS03775 (WP_055036498.1, 210 aa), BVIR_RS15765 (WP_169788620.1, 421 aa)
Not found in this genome: EpsS (COG6003), FimT (COG4970), GspC (COG3031), GspD (COG1450), GspE (COG2804), GspF (COG1459), GspL (COG4972), GspM (COG3166), GspN (COG6001), GspO (COG1989), GspO (COG2165), GspS (COG6002), ComE (COG4796), PulJ (COG4795), PilO (COG3167), FimV (COG3170), PilA (COG4969), PilE (COG4968), PilJ (COG6004), PilT (COG2805), PilV (COG4967), PilW (COG4966), PilX (COG4726), PilY1 (COG3419), PilX2 (COG6006), PilY2 (COG6005)

Pathway or system: Type II secretion/Type IV pili.
